Organism: Zea mays
Source: MapMan bin assignment (MapMan store resource 537)

Genes assigned to this bin (1):
- LOC103646347 (probable inactive ATP-dependent zinc metalloprotease FTSHI 3, chloroplastic)

MapMan bin: Protein translocation > chloroplast > inner envelope TIC translocation system > AAA-ATPase motor complex > FtsH12-FtsHi subcomplex > component FtsHi
Identifier: 23.1.3.4.1.2
Parent bin: Protein translocation > chloroplast > inner envelope TIC translocation system > AAA-ATPase motor complex > FtsH12-FtsHi subcomplex
